A KEGG organism pathway
Organism: Bradyrhizobium yuanmingense CB1024 (Prokaryotes > Bacteria > Alphaproteobacteria > Hyphomicrobiales)
Genes are placed on KEGG's reference pathway by orthology. The organism may not use every step.
Only part of this genome's gene assignments is listed here.

Reactions
* L-Gulonate <=> L-Gulono-1,4-lactone. L-Gulono-1,4-lactone + H2O <=> L-Gulonate (R02933, EC 3.1.1.17). Catalysed by gluconolactonase: N2605_12725.
* UDP-glucuronate <=> UDP-D-galacturonate (R01385, EC 5.1.3.6). Catalysed by UDP-glucuronate 4-epimerase: N2605_23240.
* 5-Dehydro-4-deoxy-D-glucarate <=> 2,5-Dioxopentanoate. 5-Dehydro-4-deoxy-D-glucarate <=> 2,5-Dioxopentanoate + H2O + CO2 (R02279, EC 4.2.1.41). Catalysed by 5-dehydro-4-deoxyglucarate dehydratase: kdgD (N2605_23015).
* D-Galactarate <=> 5-Dehydro-4-deoxy-D-glucarate. D-Galactarate <=> 5-Dehydro-4-deoxy-D-glucarate + H2O (R05608, EC 4.2.1.42). Catalysed by galactarate dehydratase: garD (N2605_23030).

This pathway is Ascorbate and aldarate metabolism - Bradyrhizobium yuanmingense CB1024.
KEGG pathway byu00053
Class: Metabolism > Carbohydrate metabolism

Modules complete in this genome
* UDP-GlcA/GalA biosynthesis, UDP-Glc => UDP-GlcA => UDP-GalA (M00999)
